Organism: Rhodoferax ferrireducens T118 DSM 15236, genome GCF_000013605.1 (Betaproteobacteria); 11 of 16 orthologous groups of one pathway present.

- RsmA, 16S rRNA A1518 and A1519 N6-dimethyltransferase RsmA/KsgA/DIM1 (COG0030; EC 2.1.1.182): RFER_RS00485 (WP_011462430.1, 261 aa)
  adenosine(1518)/adenosine(1519) in 16S rRNA + 4 S-adenosyl-L-methionine = N(6)-dimethyladenosine(1518)/N(6)-dimethyladenosine(1519) in 16S rRNA + 4 S-adenosyl-L-homocysteine + 4 H(+)
- RsmB, 16S rRNA C967 or C1407 C5-methylase, RsmB/RsmF family (COG0144; EC 2.1.1.176): RFER_RS16110 (WP_041790886.1, 423 aa), RFER_RS18185 (WP_011465857.1, 454 aa)
  cytidine(967) in 16S rRNA + S-adenosyl-L-methionine = 5-methylcytidine(967) in 16S rRNA + S-adenosyl-L-homocysteine + H(+)
- RsmD, 16S rRNA G966 N2-methylase RsmD (COG0742; EC 2.1.1.171): RFER_RS08445 (WP_166485691.1, 208 aa)
  guanosine(966) in 16S rRNA + S-adenosyl-L-methionine = N(2)-methylguanosine(966) in 16S rRNA + S-adenosyl-L-homocysteine + H(+)
- RsmE, 16S rRNA U1498 N3-methylase RsmE (COG1385; EC 2.1.1.193): RFER_RS01045 (WP_011462538.1, 260 aa)
  uridine(1498) in 16S rRNA + S-adenosyl-L-methionine = N(3)-methyluridine(1498) in 16S rRNA + S-adenosyl-L-homocysteine + H(+)
- RsmG, 16S rRNA G527 N7-methylase RsmG (COG0357; EC 2.1.1.170): RFER_RS00255 (WP_011462385.1, 224 aa)
  guanosine(527) in 16S rRNA + S-adenosyl-L-methionine = N(7)-methylguanosine(527) in 16S rRNA + S-adenosyl-L-homocysteine
- RmsH, 16S rRNA C1402 N4-methylase RsmH (COG0275; EC 2.1.1.199): RFER_RS17390 (WP_041790925.1, 313 aa)
  cytidine(1402) in 16S rRNA + S-adenosyl-L-methionine = N(4)-methylcytidine(1402) in 16S rRNA + S-adenosyl-L-homocysteine + H(+)
- RsmI, 16S rRNA C1402 (ribose-2'-O) methylase RsmI (COG0313; EC 2.1.1.198): RFER_RS08735 (WP_011464022.1, 262 aa), RFER_RS19665 (WP_041791011.1, 311 aa)
  cytidine(1402) in 16S rRNA + S-adenosyl-L-methionine = 2'-O-methylcytidine(1402) in 16S rRNA + S-adenosyl-L-homocysteine + H(+)
- RimM, 16S rRNA maturation factor RimM (COG0806): RFER_RS07055 (WP_011463704.1, 187 aa)
- RsuA, 16S rRNA U516 or 23S rRNA U2605 pseudouridylate synthase RsuA (COG1187; EC 5.4.99.19): RFER_RS11670 (WP_011464598.1, 466 aa), RFER_RS15050 (WP_011465253.1, 247 aa), RFER_RS17510 (WP_011465727.1, 262 aa), RFER_RS17955 (WP_011465812.1, 304 aa)
  uridine(516) in 16S rRNA = pseudouridine(516) in 16S rRNA
- YbeY, 16S rRNA maturation RNase YbeY (COG0319): RFER_RS03665 (WP_041791419.1, 149 aa)
- RlmE, 16S rRNA U1369 methylase RlmE/FtsJ (COG0293): RFER_RS10160 (WP_011464303.1, 224 aa)
Not found in this genome: RsmC (COG2813), IMP4 (COG2136), Nop10 (COG2260), Tsr3 (COG2042), GAR1 (COG3277)

Pathway or system: 16S rRNA modification.
